Organism: Oreotrochilus melanogaster. Proteins placed by automatic annotation (unreviewed entries).

Member: phosphatidylinositol-4,5-bisphosphate 3-kinase (EC 2.7.1.153); non-specific serine/threonine protein kinase (EC 2.7.11.1); phosphatidylinositol 3-kinase (EC 2.7.1.137); phosphatidylinositol-4-phosphate 3-kinase (EC 2.7.1.154). Genes: Pik3cg (OREMEL_R00299, A0A7L3N6W8)
  a 1,2-diacyl-sn-glycero-3-phospho-(1D-myo-inositol-4,5-bisphosphate) + ATP = a 1,2-diacyl-sn-glycero-3-phospho-(1D-myo-inositol-3,4,5-trisphosphate) + ADP + H(+) [RHEA:21292]
  L-seryl-[protein] + ATP = O-phospho-L-seryl-[protein] + ADP + H(+) [RHEA:17989]
  a 1,2-diacyl-sn-glycero-3-phospho-(1D-myo-inositol) + ATP = a 1,2-diacyl-sn-glycero-3-phospho-(1D-myo-inositol-3-phosphate) + ADP + H(+) [RHEA:12709]
  a 1,2-diacyl-sn-glycero-3-phospho-(1D-myo-inositol 4-phosphate) + ATP = a 1,2-diacyl-sn-glycero-3-phospho-(1D-myo-inositol-3,4-bisphosphate) + ADP + H(+) [RHEA:18373]
Member: phosphatidylinositol-4,5-bisphosphate 3-kinase (EC 2.7.1.153); phosphatidylinositol 3-kinase (EC 2.7.1.137). Genes: Pik3cd (OREMEL_R03986, A0A7L3N9L6)
  a 1,2-diacyl-sn-glycero-3-phospho-(1D-myo-inositol-4,5-bisphosphate) + ATP = a 1,2-diacyl-sn-glycero-3-phospho-(1D-myo-inositol-3,4,5-trisphosphate) + ADP + H(+) [RHEA:21292]
  1-octadecanoyl-2-(5Z,8Z,11Z,14Z)-eicosatetraenoyl-sn-glycero-3-phospho-1D-myo-inositol 4,5-bisphosphate + ATP = 1-octadecanoyl-2-(5Z,8Z,11Z,14Z-eicosatetraenoyl)-sn-glycero-3-phospho-(1D-myo-inositol 3,4,5-triphosphate) + ADP + H(+) [RHEA:43396]
  a 1,2-diacyl-sn-glycero-3-phospho-(1D-myo-inositol) + ATP = a 1,2-diacyl-sn-glycero-3-phospho-(1D-myo-inositol-3-phosphate) + ADP + H(+) [RHEA:12709]

Pathway: phosphatidylinositol phosphate biosynthesis (phospholipid metabolism) in Oreotrochilus melanogaster.
